Lipoic acid metabolism - Thalassospira lucentensis
KEGG pathway tlu00785
Organism: Thalassospira lucentensis (Prokaryotes > Bacteria > Alphaproteobacteria > Thalassospira)
Genes are placed on KEGG's reference pathway by orthology. The organism may not use every step.
Class: Metabolism > Metabolism of cofactors and vitamins

Pyruvate oxidation, pyruvate => acetyl-CoA (module M00307, complete in this genome):
Step 1: Pyruvate + Thiamin diphosphate => 2-(alpha-Hydroxyethyl)thiamine diphosphate. Pyruvate + Thiamin diphosphate <=> 2-(alpha-Hydroxyethyl)thiamine diphosphate + CO2 (R00014, EC 1.2.4.1). Catalysed by pyruvate dehydrogenase E1 component subunit alpha: pdhA (R1T41_18880); pyruvate dehydrogenase E1 component subunit beta: R1T41_18875; pyruvate dehydrogenase E1 component: R1T41_05715.
Step 2: 2-(alpha-Hydroxyethyl)thiamine diphosphate + Enzyme N6-(lipoyl)lysine <=> [Dihydrolipoyllysine-residue acetyltransferase] S-acetyldihydrolipoyllysine + Thiamin diphosphate (R03270, EC 1.2.4.1). Catalysed by pyruvate dehydrogenase E1 component subunit alpha: pdhA; pyruvate dehydrogenase E1 component subunit beta: R1T41_18875; pyruvate dehydrogenase E1 component: R1T41_05715.
Step 3: [Dihydrolipoyllysine-residue acetyltransferase] S-acetyldihydrolipoyllysine => Acetyl-CoA + Enzyme N6-(dihydrolipoyl)lysine. Acetyl-CoA + Enzyme N6-(dihydrolipoyl)lysine <=> CoA + [Dihydrolipoyllysine-residue acetyltransferase] S-acetyldihydrolipoyllysine (R02569, EC 2.3.1.12). Catalysed by pyruvate dehydrogenase E2 component (dihydrolipoyllysine-residue acetyltransferase): R1T41_18870.
  Alternative to steps 1-3: Pyruvate => Acetyl-CoA. Pyruvate + CoA + NAD+ <=> Acetyl-CoA + CO2 + NADH + H+ (R00209, EC 1.2.1.104). Catalysed by pyruvate dehydrogenase E1 component subunit alpha: pdhA; pyruvate dehydrogenase E1 component subunit beta: R1T41_18875; pyruvate dehydrogenase E1 component: R1T41_05715; dihydrolipoyl dehydrogenase: lpdA (R1T41_09680), lpdA (R1T41_18865); pyruvate dehydrogenase E2 component (dihydrolipoyllysine-residue acetyltransferase): R1T41_18870.
Step 4: Enzyme N6-(dihydrolipoyl)lysine <=> Enzyme N6-(lipoyl)lysine. Enzyme N6-(dihydrolipoyl)lysine + NAD+ <=> Enzyme N6-(lipoyl)lysine + NADH + H+ (R07618, EC 1.8.1.4). Catalysed by dihydrolipoyl dehydrogenase: lpdA.

Lipoic acid biosynthesis, plants and bacteria, octanoyl-ACP => dihydrolipoyl-E2/H (module M00881, complete in this genome):
Step 1: Octanoyl-[acp] => [Lipoyl-carrier protein E2]-N6-octanoyl-L-lysine. Octanoyl-[acp] + Lipoyl-carrier protein E2 <=> [Lipoyl-carrier protein E2]-N6-octanoyl-L-lysine + Acyl-carrier protein (R12427, EC 2.3.1.181). Catalysed by lipoyl(octanoyl) transferase: lipB (R1T41_11355).
Step 2: [Lipoyl-carrier protein E2]-N6-octanoyl-L-lysine => Enzyme N6-(dihydrolipoyl)lysine. [Lipoyl-carrier protein E2]-N6-octanoyl-L-lysine + [Fe-S] cluster scaffold protein carrying a [4Fe-4S]2+ cluster + 2 S-Adenosyl-L-methionine + 2 Reduced [2Fe-2S] ferredoxin + 8 H+ <=> Enzyme N6-(dihydrolipoyl)lysine + [Fe-S] cluster scaffold protein + 2 Hydrogen sulfide + 4 Fe2+ + 2 L-Methionine + 2 5'-Deoxyadenosine + 2 Oxidized [2Fe-2S] ferredoxin (R12423, EC 2.8.1.8). Catalysed by lipoyl synthase: lipA (R1T41_18860).
Step 3: From the substrate of step 1: Octanoyl-[acp] => [Glycine cleavage system H]-N6-octanoyl-L-lysine. Octanoyl-[acp] + Glycine cleavage system H <=> [Glycine cleavage system H]-N6-octanoyl-L-lysine + Acyl-carrier protein (R12428, EC 2.3.1.181). Catalysed by lipoyl(octanoyl) transferase: lipB.
Step 4: [Glycine cleavage system H]-N6-octanoyl-L-lysine => Dihydrolipoylprotein. [Glycine cleavage system H]-N6-octanoyl-L-lysine + [Fe-S] cluster scaffold protein carrying a [4Fe-4S]2+ cluster + 2 S-Adenosyl-L-methionine + 2 Reduced [2Fe-2S] ferredoxin + 8 H+ <=> Dihydrolipoylprotein + [Fe-S] cluster scaffold protein + 2 Hydrogen sulfide + 4 Fe2+ + 2 L-Methionine + 2 5'-Deoxyadenosine + 2 Oxidized [2Fe-2S] ferredoxin (R12424, EC 2.8.1.8). Catalysed by lipoyl synthase: lipA.

Glycine cleavage system (module M00621, complete in this genome):
Step 1: Glycine + Lipoylprotein <=> [Protein]-S8-aminomethyldihydrolipoyllysine + CO2 (R03425, EC 1.4.4.2). Catalysed by glycine cleavage system P protein (glycine dehydrogenase) subunit 1: gcvPA (R1T41_05090); glycine cleavage system P protein (glycine dehydrogenase) subunit 2: gcvPB (R1T41_05085).
Step 2: [Protein]-S8-aminomethyldihydrolipoyllysine + Tetrahydrofolate <=> Dihydrolipoylprotein + 5,10-Methylenetetrahydrofolate + Ammonia (R04125, EC 2.1.2.10). Catalysed by glycine cleavage system T protein (aminomethyltransferase): gcvT (R1T41_05100).
Step 3: Dihydrolipoylprotein <=> Lipoylprotein. Dihydrolipoylprotein + NAD+ <=> Lipoylprotein + NADH + H+ (R03815, EC 1.8.1.4). Catalysed by dihydrolipoyl dehydrogenase: lpdA.
Step 4: From the substrate of step 2: Glycine + Tetrahydrofolate => Ammonia + 5,10-Methylenetetrahydrofolate. Glycine + Tetrahydrofolate + NAD+ <=> 5,10-Methylenetetrahydrofolate + Ammonia + CO2 + NADH + H+ (R01221, EC 1.4.1.27). Catalysed by glycine cleavage system P protein (glycine dehydrogenase) subunit 1: gcvPA; glycine cleavage system P protein (glycine dehydrogenase) subunit 2: gcvPB; dihydrolipoyl dehydrogenase: lpdA; glycine cleavage system T protein (aminomethyltransferase): gcvT; glycine cleavage system H protein: gcvH (R1T41_05095).

Further reactions:
  2-Oxoglutarate + Thiamin diphosphate => 3-Carboxy-1-hydroxypropyl-ThPP. 2-Oxoglutarate + Thiamin diphosphate <=> 3-Carboxy-1-hydroxypropyl-ThPP + CO2 (R00621, EC 1.2.4.2). Catalysed by 2-oxoglutarate dehydrogenase E1 component: R1T41_09690.
  3-Carboxy-1-hydroxypropyl-ThPP + Enzyme N6-(lipoyl)lysine <=> [Dihydrolipoyllysine-residue succinyltransferase] S-succinyldihydrolipoyllysine + Thiamin diphosphate (R03316, EC 1.2.4.2). Catalysed by 2-oxoglutarate dehydrogenase E1 component: R1T41_09690.
  [Dihydrolipoyllysine-residue succinyltransferase] S-glutaryldihydrolipoyllysine => Enzyme N6-(dihydrolipoyl)lysine + Glutaryl-CoA. Glutaryl-CoA + Enzyme N6-(dihydrolipoyl)lysine <=> CoA + [Dihydrolipoyllysine-residue succinyltransferase] S-glutaryldihydrolipoyllysine (R02571, EC 2.3.1.61). Catalysed by 2-oxoglutarate dehydrogenase E2 component (dihydrolipoamide succinyltransferase): odhB (R1T41_09685).
  [Dihydrolipoyllysine-residue succinyltransferase] S-succinyldihydrolipoyllysine => Succinyl-CoA + Enzyme N6-(dihydrolipoyl)lysine. Succinyl-CoA + Enzyme N6-(dihydrolipoyl)lysine <=> CoA + [Dihydrolipoyllysine-residue succinyltransferase] S-succinyldihydrolipoyllysine (R02570, EC 2.3.1.61). Catalysed by 2-oxoglutarate dehydrogenase E2 component (dihydrolipoamide succinyltransferase): odhB.

Modules complete in this genome:
  Glycine cleavage system (M00621)
  Pyruvate oxidation, pyruvate => acetyl-CoA (M00307)
  Lipoic acid biosynthesis, plants and bacteria, octanoyl-ACP => dihydrolipoyl-E2/H (M00881)
